EMBL GEMs Nitrosococcus halophilus Nc 4: Folate Metabolism
Organism: Nitrosococcus halophilus Nc 4
9 reactions and 9 genes.
The model file names no subsystems; reactions are grouped by the subsystem or pathway that their identifiers have in BiGG, VMH, KEGG or MetaCyc, so a group may be only a fragment of its pathway.

1. Dihydrofolate reductase (DHFOR2)
   7,8-Dihydrofolate + NADP+ <-> NADPH + Folate  (cytosol)
   Genes: WP_013034764.1

2. Glycolaldehyde dehydrogenase (GCALDD), EC 1.2.1.21
   Glycolaldehyde + H2O + NAD+ -> Glycolate + 2 H+ + NADH  (cytosol)
   Genes: WP_013032769.1 or WP_013032890.1 or WP_013034365.1

3. 2-amino-4-hydroxy-6-hydroxymethyldihydropteridine diphosphokinase (HPPK)
   ATP + 2 Amino 4 hydroxy 6 hydroxymethyl 7 8 dihydropteridine -> AMP + H+ + 2 Amino 4 hydroxy 6 hydroxymethyl 7 8 dihydropteridine diphosphate  (cytosol)
   Genes: WP_013031147.1

4. Dihydropteroate synthase (FOLD3), EC 2.5.1.15
   4-Aminobenzoate + 2 Amino 4 hydroxy 6 hydroxymethyl 7 8 dihydropteridine diphosphate -> Dihydropteroate + Diphosphate  (cytosol)
   Genes: WP_013034573.1

5. Methylenetetrahydrofolate dehydrogenase (NADP) (MTHFD), EC 1.5.1.5
   5,10-Methylenetetrahydrofolate + NADP+ <-> 5,10-Methenyltetrahydrofolate + NADPH  (cytosol)
   Genes: WP_013032004.1

6. Methenyltetrahydrofolate cyclohydrolase (MTHFC), EC 3.5.4.9
   H2O + 5,10-Methenyltetrahydrofolate <-> 10-Formyltetrahydrofolate + H+  (cytosol)
   Genes: WP_013032004.1

7. Tetrahydrofolate aminomethyltransferase (THFAT), EC 2.1.2.10
   H2O + 5,10-Methenyltetrahydrofolate -> 5-Formyltetrahydrofolate + H+  (cytosol)
   Genes: WP_013033731.1

8. Aminomethyltransferase (FOMETRi), EC 2.1.2.10
   5-Formyltetrahydrofolate + H+ -> H2O + 5,10-Methenyltetrahydrofolate  (cytosol)

9. 5 10 methylenetetrahydrofolatereductase  NADPH (MTHFR3), EC 1.5.1.20
   2 H+ + 5,10-Methylenetetrahydrofolate + NADPH -> 5-Methyltetrahydrofolate + NADP+  (cytosol)
   Genes: WP_013031601.1